L-histidine biosynthesis in Clostridium neonatale

Class: Amino-acid biosynthesis. Proteins placed by automatic annotation (unreviewed entries).

Sub-pathway: L-histidine from 5-phospho-alpha-D-ribose 1-diphosphate
Step 1 of 9: ATP phosphoribosyltransferase (EC 2.4.2.17). Genes: hisG (CQ394_02035, A0A2A7MFQ2)
  1-(5-phospho-beta-D-ribosyl)-ATP + diphosphate = 5-phospho-alpha-D-ribose 1-diphosphate + ATP [RHEA:18473]
Step 2 of 9: phosphoribosyl-ATP diphosphatase (EC 3.6.1.31). Genes: hisE (CQ394_02075, A0A2A7MGG7)
  1-(5-phospho-beta-D-ribosyl)-ATP + H2O = 1-(5-phospho-beta-D-ribosyl)-5'-AMP + diphosphate + H(+) [RHEA:22828]
Step 3 of 9: phosphoribosyl-AMP cyclohydrolase (EC 3.5.4.19); phosphoribosyl-ATP diphosphatase (EC 3.6.1.31). Genes: hisI (CQ394_02070, A0A2A7MFB0)
  1-(5-phospho-beta-D-ribosyl)-5'-AMP + H2O = 1-(5-phospho-beta-D-ribosyl)-5-[(5-phospho-beta-D-ribosylamino)methylideneamino]imidazole-4-carboxamide [RHEA:20049]
  1-(5-phospho-beta-D-ribosyl)-ATP + H2O = 1-(5-phospho-beta-D-ribosyl)-5'-AMP + diphosphate + H(+) [RHEA:22828]
Step 4 of 9: 1-(5-phosphoribosyl)-5-[(5-phosphoribosylamino)methylideneamino]imidazole-4-carboxamide isomerase (EC 5.3.1.16). Genes: hisA (CQ394_02060, A0A2A7MG39)
  1-(5-phospho-beta-D-ribosyl)-5-[(5-phospho-beta-D-ribosylamino)methylideneamino]imidazole-4-carboxamide = 5-[(5-phospho-1-deoxy-D-ribulos-1-ylimino)methylamino]-1-(5-phospho-beta-D-ribosyl)imidazole-4-carboxamide [RHEA:15469]
Step 5 of 9: imidazole glycerol-phosphate synthase (EC 4.3.2.10). Genes: hisF (CQ394_02065, A0A2A7MGR5)
  5-[(5-phospho-1-deoxy-D-ribulos-1-ylimino)methylamino]-1-(5-phospho-beta-D-ribosyl)imidazole-4-carboxamide + L-glutamine = D-erythro-1-(imidazol-4-yl)glycerol 3-phosphate + 5-amino-1-(5-phospho-beta-D-ribosyl)imidazole-4-carboxamide + L-glutamate + H(+) [RHEA:24793]
Step 5 of 9: imidazole glycerol-phosphate synthase (EC 4.3.2.10); glutaminase (EC 3.5.1.2). Genes: hisH (CQ394_02055, A0A2A7MG05)
  5-[(5-phospho-1-deoxy-D-ribulos-1-ylimino)methylamino]-1-(5-phospho-beta-D-ribosyl)imidazole-4-carboxamide + L-glutamine = D-erythro-1-(imidazol-4-yl)glycerol 3-phosphate + 5-amino-1-(5-phospho-beta-D-ribosyl)imidazole-4-carboxamide + L-glutamate + H(+) [RHEA:24793]
  L-glutamine + H2O = L-glutamate + NH4(+) [RHEA:15889]
Step 6 of 9: imidazoleglycerol-phosphate dehydratase (EC 4.2.1.19). Genes: hisB (CQ394_02050, A0A2A7MHE1)
  D-erythro-1-(imidazol-4-yl)glycerol 3-phosphate = 3-(imidazol-4-yl)-2-oxopropyl phosphate + H2O [RHEA:11040]
Step 7 of 9: histidinol-phosphate transaminase (EC 2.6.1.9). Genes: hisC (CQ394_04365, A0A2A7MHM8)
  L-histidinol phosphate + 2-oxoglutarate = 3-(imidazol-4-yl)-2-oxopropyl phosphate + L-glutamate [RHEA:23744]
Step 8 of 9: histidinol-phosphatase (EC 3.1.3.15). Genes: CQ394_03805 (A0A2A7MGR4), CQ394_04240 (A0A2A7MH60), CQ394_05575 (A0A2A7MHN1), CQ394_07985 (A0A2A7MJ77)
  L-histidinol phosphate + H2O = L-histidinol + phosphate [RHEA:14465]
Step 9 of 9: histidinol dehydrogenase (EC 1.1.1.23). Genes: hisD (CQ394_02040, A0A2A7MFT9)
  L-histidinol + 2 NAD(+) + H2O = L-histidine + 2 NADH + 3 H(+) [RHEA:20641]

Not placed at a step:
Other members. Genes: hisZ (CQ394_02030, A0A2A7MFK0)
